Path2Models BMID000000142791: Tropane, piperidine and pyridine alkaloid biosynthesis
Organism: Natrinema sp. (strain J7-2)
2 reactions and 3 genes.
The model assigns no subsystems; reactions are grouped by the KEGG pathway of their KEGG reaction, so a group may be only a fragment of its pathway. Arrows are two-way because the pipeline did not curate directions.

1. L-Phenylalanine:2-oxoglutarate aminotransferase (MNXR32168_i), EC 2.6.1.1, 2.6.1.24, 2.6.1.42, 2.6.1.5, 2.6.1.57, 2.6.1.58, 2.6.1.60, 2.6.1.7, 2.6.1.9
   2-oxoglutarate + L-phenylalanine <-> keto-phenylpyruvate + L-glutamate  (intracellular)
   Genes: NJ7G_0770 or NJ7G_1211 or NJ7G_3742

2. L-phenylalanine:pyruvate aminotransferase (MNXR8072_i), EC 2.6.1.58
   pyruvate + L-phenylalanine <-> keto-phenylpyruvate + L-alanine zwitterion  (intracellular)
   Genes: NJ7G_0770 or NJ7G_1211 or NJ7G_3742

Genes: NJ7G_0770, NJ7G_1211, NJ7G_3742